MapMan bin: Photosynthesis > photophosphorylation > ATP synthase complex
Species: Punica granatum
Database: MapMan bin assignment (PLAZA 5.0)
Identifier: 1.1.9
Parent bin: Photosynthesis > photophosphorylation
Child terms with annotated genes: Photosynthesis > photophosphorylation > ATP synthase complex > membrane CF0 subcomplex (4); Photosynthesis > photophosphorylation > ATP synthase complex > peripheral CF1 subcomplex (6); Photosynthesis > photophosphorylation > ATP synthase complex > assembly (2)

Photosynthesis > photophosphorylation > ATP synthase complex > membrane CF0 subcomplex (4):
- PGR044G2669
- PGR111G0021
- PGR111G0043
- PGR111G0049

Photosynthesis > photophosphorylation > ATP synthase complex > peripheral CF1 subcomplex (6):
PGR111G0027, PGR111G0097, PGR102G2401, PGR004G0909, PGR083G0161, PGR111G0126

Photosynthesis > photophosphorylation > ATP synthase complex > assembly (2):
- PGR004G2573
- PGR042G0843
